ecModel_batch_curated (Yeast-Species-GEMs, ec_Tetrapisispora_blattae_GEM): Mitophagy - yeast
Organism: Henningerozyma blattae
16 reactions and 1 gene.

1. PI 4-P 5-kinase (1-16:0, 2-16:1), nucleus (r_2860), EC 2.7.1.68
   ATP + 1-phosphatidyl-1D-myo-inositol 4-phosphate (1-16:0, 2-16:1) => ADP + H+ + 1-phosphatidyl-1D-myo-inositol 4,5-bisphosphate (1-16:0, 2-16:1)  (nucleus)
   Genes: I2H8B0_TETBL

2. PI 4-P 5-kinase (1-16:1, 2-16:1), nucleus (r_2861), EC 2.7.1.68
   ATP + 1-phosphatidyl-1D-myo-inositol 4-phosphate (1-16:1, 2-16:1) => ADP + H+ + 1-phosphatidyl-1D-myo-inositol 4,5-bisphosphate (1-16:1, 2-16:1)  (nucleus)
   Genes: I2H8B0_TETBL

3. PI 4-P 5-kinase (1-18:0, 2-16:1), nucleus (r_2862), EC 2.7.1.68
   ATP + 1-phosphatidyl-1D-myo-inositol 4-phosphate (1-18:0, 2-16:1) => ADP + H+ + 1-phosphatidyl-1D-myo-inositol 4,5-bisphosphate (1-18:0, 2-16:1)  (nucleus)
   Genes: I2H8B0_TETBL

4. PI 4-P 5-kinase (1-18:1, 2-16:1), nucleus (r_2863), EC 2.7.1.68
   ATP + 1-phosphatidyl-1D-myo-inositol 4-phosphate (1-18:1, 2-16:1) => ADP + H+ + 1-phosphatidyl-1D-myo-inositol 4,5-bisphosphate (1-18:1, 2-16:1)  (nucleus)
   Genes: I2H8B0_TETBL

5. PI 4-P 5-kinase (1-16:0, 2-18:1), nucleus (r_2864), EC 2.7.1.68
   ATP + 1-phosphatidyl-1D-myo-inositol 4-phosphate (1-16:0, 2-18:1) => ADP + H+ + 1-phosphatidyl-1D-myo-inositol 4,5-bisphosphate (1-16:0, 2-18:1)  (nucleus)
   Genes: I2H8B0_TETBL

6. PI 4-P 5-kinase (1-16:1, 2-18:1), nucleus (r_2865), EC 2.7.1.68
   ATP + 1-phosphatidyl-1D-myo-inositol 4-phosphate (1-16:1, 2-18:1) => ADP + H+ + 1-phosphatidyl-1D-myo-inositol 4,5-bisphosphate (1-16:1, 2-18:1)  (nucleus)
   Genes: I2H8B0_TETBL

7. PI 4-P 5-kinase (1-18:0, 2-18:1), nucleus (r_2866), EC 2.7.1.68
   ATP + 1-phosphatidyl-1D-myo-inositol 4-phosphate (1-18:0, 2-18:1) => ADP + H+ + 1-phosphatidyl-1D-myo-inositol 4,5-bisphosphate (1-18:0, 2-18:1)  (nucleus)
   Genes: I2H8B0_TETBL

8. PI 4-P 5-kinase (1-18:1, 2-18:1), nucleus (r_2867), EC 2.7.1.68
   ATP + 1-phosphatidyl-1D-myo-inositol 4-phosphate (1-18:1, 2-18:1) => ADP + H+ + 1-phosphatidyl-1D-myo-inositol 4,5-bisphosphate (1-18:1, 2-18:1)  (nucleus)
   Genes: I2H8B0_TETBL

9. PI 4-P 5-kinase (1-16:0, 2-16:1), cell envelope (r_2868), EC 2.7.1.68
   ATP + 1-phosphatidyl-1D-myo-inositol 4-phosphate (1-16:0, 2-16:1) => H+ + ADP + 1-phosphatidyl-1D-myo-inositol 4,5-bisphosphate (1-16:0, 2-16:1)  (cell envelope)
   Genes: I2H8B0_TETBL

10. PI 4-P 5-kinase (1-16:1, 2-16:1), cell envelope (r_2869), EC 2.7.1.68
   ATP + 1-phosphatidyl-1D-myo-inositol 4-phosphate (1-16:1, 2-16:1) => H+ + ADP + 1-phosphatidyl-1D-myo-inositol 4,5-bisphosphate (1-16:1, 2-16:1)  (cell envelope)
   Genes: I2H8B0_TETBL

11. PI 4-P 5-kinase (1-18:0, 2-16:1), cell envelope (r_2870), EC 2.7.1.68
   ATP + 1-phosphatidyl-1D-myo-inositol 4-phosphate (1-18:0, 2-16:1) => H+ + ADP + 1-phosphatidyl-1D-myo-inositol 4,5-bisphosphate (1-18:0, 2-16:1)  (cell envelope)
   Genes: I2H8B0_TETBL

12. PI 4-P 5-kinase (1-18:1, 2-16:1), cell envelope (r_2871), EC 2.7.1.68
   ATP + 1-phosphatidyl-1D-myo-inositol 4-phosphate (1-18:1, 2-16:1) => H+ + ADP + 1-phosphatidyl-1D-myo-inositol 4,5-bisphosphate (1-18:1, 2-16:1)  (cell envelope)
   Genes: I2H8B0_TETBL

13. PI 4-P 5-kinase (1-16:0, 2-18:1), cell envelope (r_2872), EC 2.7.1.68
   ATP + 1-phosphatidyl-1D-myo-inositol 4-phosphate (1-16:0, 2-18:1) => H+ + ADP + 1-phosphatidyl-1D-myo-inositol 4,5-bisphosphate (1-16:0, 2-18:1)  (cell envelope)
   Genes: I2H8B0_TETBL

14. PI 4-P 5-kinase (1-16:1, 2-18:1), cell envelope (r_2873), EC 2.7.1.68
   ATP + 1-phosphatidyl-1D-myo-inositol 4-phosphate (1-16:1, 2-18:1) => H+ + ADP + 1-phosphatidyl-1D-myo-inositol 4,5-bisphosphate (1-16:1, 2-18:1)  (cell envelope)
   Genes: I2H8B0_TETBL

15. PI 4-P 5-kinase (1-18:0, 2-18:1), cell envelope (r_2874), EC 2.7.1.68
   ATP + 1-phosphatidyl-1D-myo-inositol 4-phosphate (1-18:0, 2-18:1) => H+ + ADP + 1-phosphatidyl-1D-myo-inositol 4,5-bisphosphate (1-18:0, 2-18:1)  (cell envelope)
   Genes: I2H8B0_TETBL

16. PI 4-P 5-kinase (1-18:1, 2-18:1), cell envelope (r_2875), EC 2.7.1.68
   ATP + 1-phosphatidyl-1D-myo-inositol 4-phosphate (1-18:1, 2-18:1) => H+ + ADP + 1-phosphatidyl-1D-myo-inositol 4,5-bisphosphate (1-18:1, 2-18:1)  (cell envelope)
   Genes: I2H8B0_TETBL